Glycogen biosynthesis in Streptomyces hawaiiensis

Class: Glycan biosynthesis. Proteins placed by automatic annotation (unreviewed entries).

Member: glucose-1-phosphate adenylyltransferase (EC 2.7.7.27). Genes: glgC (CEB94_36450, A0A6G5RQ50)
  alpha-D-glucose 1-phosphate + ATP + H(+) = ADP-alpha-D-glucose + diphosphate [RHEA:12120]
Member: maltokinase (EC 2.7.1.175). Genes: CEB94_02610 (A0A6G5R7Z8), CEB94_28425 (A0A6G5RKH7)
  D-maltose + ATP = alpha-maltose 1-phosphate + ADP + H(+) [RHEA:31915]
Other members. Genes: glgB (CEB94_02615, A0A6G5R8B6), glgB (CEB94_28420, A0A6G5RJW7)
